1,4-dihydroxy-2-naphthoate biosynthesis in Algoriphagus chordae

Class: Quinol/quinone metabolism. Proteins placed by automatic annotation (unreviewed entries).

Sub-pathway: 1,4-dihydroxy-2-naphthoate from chorismate
Step 2 of 7: 2-succinyl-5-enolpyruvyl-6-hydroxy-3-cyclohexene-1-carboxylic-acid synthase (EC 2.2.1.9). Genes: menD (LV85_03131, A0A2W7SF62)
  isochorismate + 2-oxoglutarate + H(+) = 5-enolpyruvoyl-6-hydroxy-2-succinyl-cyclohex-3-ene-1-carboxylate + CO2 [RHEA:25593]
Step 6 of 7: 1,4-dihydroxy-2-naphthoyl-CoA synthase (EC 4.1.3.36). Genes: menB (LV85_00945, A0A2W7RBR4)
  2-succinylbenzoyl-CoA + H(+) = 1,4-dihydroxy-2-naphthoyl-CoA + H2O [RHEA:26562]
